# Thiamine metabolism - Aurantimonas sp. HBX-1
KEGG pathway aub00730
Organism: Aurantimonas sp. HBX-1 (Prokaryotes > Bacteria > Alphaproteobacteria > Aurantimonas)
Projected from a reference pathway through KEGG orthologs, so not all of it need apply to this organism.
Only part of this genome's gene assignments is listed here.
Class: Metabolism > Metabolism of cofactors and vitamins

## Reactions
  1-Deoxy-D-xylulose 5-phosphate + Iminoglycine + Thiocarboxy-[sulfur-carrier protein] => 2-[(2R,5Z)-2-Carboxy-4-methylthiazol-5(2H)-ylidene]ethyl phosphate. 1-Deoxy-D-xylulose 5-phosphate + Iminoglycine + Thiocarboxy-[sulfur-carrier protein] <=> 2-[(2R,5Z)-2-Carboxy-4-methylthiazol-5(2H)-ylidene]ethyl phosphate + Sulfur-carrier protein + 2 H2O (R10247, EC 2.8.1.10). Catalysed by thiazole synthase: LXB15_18210.
  Aminoimidazole ribotide => 4-Amino-2-methyl-5-(phosphooxymethyl)pyrimidine. Aminoimidazole ribotide + S-Adenosyl-L-methionine <=> 4-Amino-2-methyl-5-(phosphooxymethyl)pyrimidine + 5'-Deoxyadenosine + L-Methionine + Formate + CO (R03472, EC 4.1.99.17). Catalysed by phosphomethylpyrimidine synthase: thiC (LXB15_20525).
  4-Amino-2-methyl-5-(phosphooxymethyl)pyrimidine => 4-Amino-5-hydroxymethyl-2-methylpyrimidine diphosphate. ATP + 4-Amino-2-methyl-5-(phosphooxymethyl)pyrimidine <=> ADP + 4-Amino-5-hydroxymethyl-2-methylpyrimidine diphosphate (R04509, EC 2.7.4.7). Catalysed by hydroxymethylpyrimidine/phosphomethylpyrimidine kinase: thiD (LXB15_01245).
  Thiamin monophosphate => Thiamine. Thiamin monophosphate + H2O <=> Thiamine + Orthophosphate (R02135, EC 3.1.3.100). Catalysed by ribosome biogenesis GTPase / thiamine phosphate phosphatase: rsgA (LXB15_18875).
  Thiamine => Thiamin diphosphate. ATP + Thiamine <=> AMP + Thiamin diphosphate (R00619, EC 2.7.6.2). Catalysed by thiamine pyrophosphokinase: LXB15_01515.
  4-Amino-5-hydroxymethyl-2-methylpyrimidine => 4-Amino-2-methyl-5-(phosphooxymethyl)pyrimidine. ATP + 4-Amino-5-hydroxymethyl-2-methylpyrimidine <=> ADP + 4-Amino-2-methyl-5-(phosphooxymethyl)pyrimidine (R03471, EC 2.7.1.49). Catalysed by hydroxymethylpyrimidine/phosphomethylpyrimidine kinase: thiD.
  Thiamin diphosphate => Thiamin monophosphate. Thiamin diphosphate + H2O <=> Thiamin monophosphate + Orthophosphate (R00615, EC 3.6.1.-). Catalysed by ribosome biogenesis GTPase / thiamine phosphate phosphatase: rsgA.
  Thiamin diphosphate => Thiamin triphosphate. Thiamin diphosphate + ADP <=> Thiamin triphosphate + AMP (R11319, EC 2.7.4.3). Catalysed by adenylate kinase: LXB15_09405.
  D-Glyceraldehyde 3-phosphate + Pyruvate => 1-Deoxy-D-xylulose 5-phosphate. Pyruvate + D-Glyceraldehyde 3-phosphate <=> 1-Deoxy-D-xylulose 5-phosphate + CO2 (R05636, EC 2.2.1.7). Catalysed by 1-deoxy-D-xylulose-5-phosphate synthase: dxs (LXB15_15800).
